# IgSF CAM signaling - Ailuropoda melanoleuca (giant panda)
KEGG pathway aml04517
Organism: Ailuropoda melanoleuca (giant panda) (Eukaryotes > Animals > Mammals > Carnivora)
Genes are placed on KEGG's reference pathway by orthology. The organism may not use every step.

[Interactions and regulation (reference wiring, genes placed by orthology)]
NRCAM binds NRCAM.
NRCAM activates the complex of NRP2 + PLXNA1 group (PLXNA1, PLXNA4, PLXNA3, PLXNA2), ANK2/ANK3, EZR and KCNQ3/100471635 [KCNQ2].
ANK2/ANK3 binds SPTBN5 group (SPTBN5, SPTBN4, SPTBN1, SPTAN1, SPTBN2).
EZR binds ACTG1 group (ACTG1, 100481739 [ACTB_G1], 117800125 [ACTB_G1], 117800181 [ACTB_G1], 117800361 [ACTB_G1], 117800408 [ACTB_G1]).
F11R binds F11R.
F11R activates AFDN, RAPGEF6/RAPGEF2, the complex of PARD3 + PARD6A/PARD6G/PARD6B + PRKCI/PRKCZ and TJP1/TJP2.
RAPGEF6/RAPGEF2 activates RAP1A/RAP1B.
AFDN activates RAP1A/RAP1B.
NFASC binds NRCAM.
CNTN1/CNTN2 binds NRCAM.
GLDN binds NRCAM.
NTN1 binds DCC.
DCC activates PTK2, NCK1/NCK2, PAK1 and PLCG1/PLCG2.
PTK2 activates FYN/SRC.
FYN/SRC activates RHOA.
PLCG1/PLCG2 activates D-myo-Inositol 1,4,5-trisphosphate.
PAK1 activates CDC42 and RAC1.
NCK1/NCK2 activates CDC42 and RAC1.
NTN1 binds the complex of UNC5A group (UNC5A, UNC5C, UNC5D, UNC5B) + DCC.
The complex of UNC5A group + DCC activates PTPN11/100471152 [PTPN11].
SRC activates the complex of UNC5A group + DCC by phosphorylation.
PTK2 activates the complex of UNC5A group + DCC by phosphorylation.
ITGA5/ITGB3 binds F11R.
ITGAL/ITGB2 binds F11R.
JAM2/JAM3 binds JAM2.
JAM2 activates the complex of PARD3 + PARD6A/PARD6G/PARD6B + PRKCI/PRKCZ and TJP1/TJP2.
ITGA4/ITGB1 binds JAM2.
JAM2/JAM3 binds JAM3.
JAM3 activates the complex of PARD3 + PARD6A/PARD6G/PARD6B + PRKCI/PRKCZ and TJP1/TJP2.
CXADR binds JAM3.
ITGAM/ITGB2 binds JAM3.
L1CAM binds L1CAM.
L1CAM activates KDR, FGFR1, the complex of NRP1 + PLXNA1 group, ANK2/ANK3, EZR and MAP2.
MAP2 binds TUBA8 group (TUBA8, TUBAL3, TUBA4A, TUBA4B, TUBA1C, TUBB4B, TUBB1, TUBB4A, TUBB, TUBB6, 100470688 [TUBA], 100473308 [TUBA], 100475162 [TUBA], 100468119 [TUBB], 100470125 [TUBB], 100478851 [TUBB], 105240041 [TUBB], 117800503 [TUBB]).
CNTN1/CNTN2 binds L1CAM.
GLDN binds NFASC.
NFASC activates ANK2/ANK3, EZR and SCN8A.
SLIT1/SLIT2 binds ROBO1/ROBO2.
ROBO1/ROBO2 activates SRGAP2/SRGAP3/SRGAP1 and ABL1.
ROBO1/ROBO2 inhibits AKT1/AKT2/AKT3.
ABL1 inhibits CTNNB1 by phosphorylation.
CTNNB1 binds CDH2.
SRGAP2/SRGAP3/SRGAP1 inhibits CDC42 and RHOA.
AKT1/AKT2/AKT3 inhibits GSK3B by phosphorylation.
GSK3B inhibits CTNNB1 by phosphorylation.
ROBO3 activates ROBO1/ROBO2.
ITGAX/ITGB2 binds JAM3.
ITGA5/ITGB3 binds JAM3.
IGSF5 binds IGSF5.
IGSF5 activates MAGI1.
JAML/JAM3 binds CXADR.
CXADR activates TJP1, MPDZ, MAGI1 and RAPGEF6.
MAGI1 activates RAP1A/RAP1B.
RAPGEF6 activates RAP1A/RAP1B.
CXADR binds CXADR.
NRCAM binds NFASC.
The complex of CNTNAP1 + CNTN1 binds NFASC.
SLIT2 binds ROBO2.
ROBO2 inhibits NCK1/NCK2.
ROBO2 activates SRGAP2/SRGAP3/SRGAP1.
SRGAP2/SRGAP3/SRGAP1 inhibits the complex of MYH9 group (MYH9, MYH14, MYH7B, MYH6, MYH10, MYH15, MYH3, MYH16, MYH11, 100469933 [MYH9s], 100482687 [MYH9s], 100482937 [MYH9s], 100483191 [MYH9s], 100483607 [MYH9s]) + MYL9 group (MYL9, MYL6B, MYL6, 100471142 [MYL12], 100472299 [MYL12], 117799888 [MYL12], 117798907 [MYL6]).
NCK1/NCK2 activates the complex of WASL + PAK4 group (PAK4, PAK6, PAK1, PAK2, PAK3, PAK5).
The complex of WASL + PAK4 group activates ACTG1 group.
NPHS1 activates NCK1/NCK2.
ESAM binds ESAM.
ESAM activates MAGI1.
CLMP binds CLMP.
CLMP activates TJP1.
JAML binds JAML.
CXADR binds JAML.
CNTN1 binds CNTN1.
CNTN1 activates EPB41L3/EPB41L1/EPB41L2 and FYN.
EPB41L3/EPB41L1/EPB41L2 binds SPTAN1/SPTBN2.
NFASC binds CNTN1.
L1CAM binds CNTN1.
NRCAM binds CNTN1.
PTPRZ1 binds CNTN1.
CNTN2 binds CNTN2.
CNTN2 activates EPB41L3/EPB41L1/EPB41L2, KCNA1 group (KCNA1, KCNA2, KCNA4, KCNA6) and LYN.
CNTNAP1 activates CNTN1.
SLIT2 binds the complex of ROBO1 + ROBO4.
The complex of ROBO1 + ROBO4 activates UNC5A group, CDC42, PXN and GIT1.
UNC5A group inhibits KDR.
GIT1 inhibits ARF6.
ARF6 activates RAC1.
PXN inhibits ARF6.
CDC42 activates BAIAP2.
BAIAP2 indirectly activates ACTG1 group.
SLIT3 binds the complex of ROBO1 + ROBO4.
ITGA4/ITGB1 binds JAML.
PTPRD/PTPRF/PTPRS binds PTPRD/PTPRF/PTPRS.
PTPRD/PTPRF/PTPRS activates PPFIA1 group (PPFIA1, PPFIA3, PPFIA4, PPFIA2), the complex of CASKIN1/CASKIN2 + CASK and TRIO.
PPFIA1 group activates ERC1, RIMS1, GIT1 and GRIP2/GRIP1.
TRIO activates RHOA and RAC1.
LRFN5/LRFN4 binds PTPRD/PTPRF/PTPRS.
LRRC4B binds PTPRD/PTPRF/PTPRS.
LRRC4C binds PTPRF.
NCAM2/NCAM1 binds CNTN2.
L1CAM binds CNTN2.
NRCAM binds CNTN2.
APP binds CNTN2.
PTPRZ1 binds CNTN2.
CNTNAP2 activates CNTN2.
NPHS1 binds NPHS1 and KIRREL3/KIRREL1/KIRREL2.
KIRREL3/KIRREL1/KIRREL2 activates CD2AP, TJP1, NCK1/NCK2, the complex of PARD3 + PARD6A/PARD6G/PARD6B + PRKCI/PRKCZ and CASK.
NCK1/NCK2 indirectly activates WASL.
WASL indirectly activates ARPC5 group (ARPC5, ARPC5L, ARPC4, ARPC3, ARPC1B, ARPC1A, ACTR3B, ACTR3, ACTR2, ARPC2, 117799109 [ARPC3], 117799478 [ARPC3]).
ARPC5 group activates ACTG1 group.
TJP1 indirectly activates MAGI1/MAGI2.
MAGI1/MAGI2 activates ACTG1 group.
CD2AP indirectly activates NPHS2.
NPHS2 activates TRPC6 and ACTG1 group.
NPHS1 activates CD2AP, TJP1 and the complex of PARD3 + PARD6A/PARD6G/PARD6B + PRKCI/PRKCZ.
KIRREL3/KIRREL1/KIRREL2 binds NPHS1 and KIRREL3/KIRREL1/KIRREL2.
NTRK3 binds PTPRS.
PTPRS activates CTNNB1 by dephosphorylation.
CTNNB1 binds CDH1/105240970 [CDH1].
LRRTM4 binds PTPRS.
SLITRK1 group (SLITRK1, SLITRK5, SLITRK6, SLITRK2) binds PTPRS.
IL1RAPL1/IL1RAPL2 binds PTPRD.
PTPRD activates MTSS2/MTSS1.
IL1RAP binds PTPRD.
NLGN3 group (NLGN3, NLGN1, NLGN4X, NLGN2) binds PTPRD.
MPZL1/MPZ binds MPZL1/MPZ.
MPZL1/MPZ activates 100470585 [PMP2]/117798997 [PMP2], PMP22 and MBP.
FGA/FGB/FGG binds ICAM1.
ICAM1 indirectly activates PRKCA/PRKCB/PRKCG via Calcium cation.
ICAM1 indirectly activates RHOA/RAC1.
ICAM1 activates MSN/RDX/EZR and ACTN4 group (ACTN4, ACTN1, ACTN2, ACTN3).
RHOA/RAC1 indirectly activates PTK2, BCAR1, PXN and MYLK2 group (MYLK2, MYLK4, MYLK3, MYLK).
RHOA/RAC1 activates MSN/RDX/EZR and ACTN4 group.
ACTN4 group binds ACTG1 group.
MSN/RDX/EZR binds ACTG1 group.
PRKCA/PRKCB/PRKCG indirectly activates MAPK13 group (MAPK13, MAPK14, MAPK12, MAPK11), MAPK9/MAPK10/MAPK8 and MAPK1/MAPK3.
ITGAM/ITGB2 binds ICAM1 and ICAM2.
ICAM2 activates MSN/RDX/EZR and ACTN4 group.
ITGAL/ITGB2 binds ICAM1, ICAM2 and ICAM3.
ICAM3 activates MSN/RDX/EZR and ACTN4 group.
SLITRK1/SLITRK3/SLITRK2 binds PTPRD.
NECTIN3/PVRL1/NECTIN4 binds PVRL1.
PVRL1 activates AFDN.
AFDN activates LMO7, SSX2IP, ACTN4 group, SORBS1, VCL and CDC42.
SSX2IP activates ACTG1 group.
LMO7 activates ACTG1 group.
ACTN4 group activates ACTG1 group.
CDC42 indirectly activates IQGAP1.
RAP1A/RAP1B indirectly activates IQGAP1.
SORBS1 activates ACTG1 group.
VCL activates ACTG1 group.
CD96 binds PVRL1.
NECTIN3/NECTIN2 binds NECTIN2.
NECTIN2 activates AFDN.
TIGIT binds NECTIN2.
GD1b/D-Galactosyl-N-acetyl-D-galactosaminyl-(N-acetylneuraminyl)-D-galactosyl-D-glucosylceramide/N-Acetylneuraminyl-D-galactosyl-N-acetyl-D-galactosaminyl-(N-acetylneuraminyl)-D-galactosyl-D-glucosylceramide binds MAG.
MAG activates TUBA8 group and DYNLL2 group (DYNLL2, DYNLL1, 100484588 [DYNLL], 117798873 [DYNLL]).
CD209 binds ICAM2 and ICAM3.
SLAMF1 binds SLAMF1.
SLAMF1 activates SH2D1A, SH2D1B, PTPN6/PTPN11/100471152 [PTPN11], INPP5D and CSK.
SH2D1A activates FYN/LCK.
FYN/LCK activates PRKCQ and INPP5D by phosphorylation.
INPP5D indirectly activates DOK1/DOK2.
DOK1/DOK2 indirectly activates RASA1.
SH2D1B activates FYN.
FYN activates PLCG1/PLCG2 by phosphorylation.
PLCG1/PLCG2 indirectly activates Calcium cation.
PLCG1/PLCG2 indirectly activates MAPK1/MAPK3.
CD244 binds CD48.
CD48 activates SH2D1A, SH2D1B, PTPN6/PTPN11/100471152 [PTPN11], INPP5D and CSK.
CD226 binds NECTIN2.
NECTIN3 group (NECTIN3, PVR, PVRL1, NECTIN2, NECTIN4) binds NECTIN3.
NECTIN3 activates AFDN.
TIGIT binds NECTIN3.
PVRL1/NECTIN4 binds NECTIN4.
NECTIN4 activates AFDN.
CADM4 group (CADM4, CADM1, CADM2, CADM3, PVRL1) binds CADM3.
CADM3 activates CASK, MPP3/MPP7/PALS2 and EPB41L3/EPB41L1/EPB41L2.
MPP3/MPP7/PALS2 indirectly activates ACTG1 group.
CASK indirectly activates ACTG1 group.
EPB41L3/EPB41L1/EPB41L2 indirectly activates ACTG1 group.
CADM1 group (CADM1, CADM2, NECTIN3, CADM3) binds CADM1.
CADM1 activates CASK, MPP3/MPP7/PALS2 and EPB41L3/EPB41L1/EPB41L2.
CD2 binds CD48.
LY9 binds LY9.
LY9 activates SH2D1A, SH2D1B, PTPN6/PTPN11/100471152 [PTPN11], INPP5D and CSK.
CD48 binds CD244.
CD244 activates SH2D1A, SH2D1B, PTPN6/PTPN11/100471152 [PTPN11], INPP5D and CSK.
100479123 [CD84] binds 100479123 [CD84].
100479123 [CD84] activates SH2D1A, SH2D1B, PTPN6/PTPN11/100471152 [PTPN11], INPP5D and CSK.
SLAMF7 binds SLAMF7.
SLAMF7 activates SH2D1A, SH2D1B, PTPN6/PTPN11/100471152 [PTPN11], INPP5D and CSK.
CRTAM binds CADM1.
PVR/NECTIN2 binds CD226.
CD226 activates the complex of ITGAL/ITGB2 + FYN and GRB2.
GRB2 activates LCP2.
GRB2 indirectly activates PIK3R3 group (PIK3R3, PIK3R2, PIK3R5, PIK3R1, PIK3CB, PIK3CG, PIK3CA, PIK3CD).
PIK3R3 group indirectly activates AKT1/AKT2/AKT3.
AKT1/AKT2/AKT3 inhibits FOXO1 by phosphorylation.
LCP2 indirectly activates VAV1/VAV2/VAV3.
VAV1/VAV2/VAV3 indirectly activates PLCG1/PLCG2.
CD80 binds CD28.
CD28 activates PIK3R3 group and GRB2.
PIK3R3 group indirectly activates PDPK1.
PDPK1 indirectly activates AKT1/AKT2/AKT3.
CD86 binds CD28.
NECTIN3/PVR/NECTIN2 binds TIGIT.
TIGIT activates GRB2.
GRB2 activates INPP5D.
INPP5D indirectly inhibits MAP2K1/MAP2K2, PIK3R3 group and TRAF6.
PVR/PVRL1 binds CD96.
CD96 activates GRB2.

[Genes]
MYLK2 (100469244): myosin light chain kinase 2 [K00907; EC 2.7.11.18]
MYLK4 (100473453): myosin light chain kinase family member 4-like [K00907; EC 2.7.11.18]
MYLK3 (100474254): myosin light chain kinase 3 [K00907; EC 2.7.11.18]
MYLK (100481263): myosin light chain kinase [K00907; EC 2.7.11.18]
PIK3CB (100463775): phosphatidylinositol-4,5-bisphosphate 3-kinase, catalytic subunit beta [K00922; EC 2.7.1.153]
PIK3CG (100470322): phosphatidylinositol-4 [K00922; EC 2.7.1.153]
PIK3CA (100479294): phosphatidylinositol-4 [K00922; EC 2.7.1.153]
PIK3CD (100479580): phosphatidylinositol-4 [K00922; EC 2.7.1.153]
PLCG1 (100480586): 1-phosphatidylinositol-4 [K01116; EC 3.1.4.11]
CTNNB1 (100477834): catenin beta-1-like [K02105]
PIK3R3 (100467916): phosphatidylinositol 3-kinase regulatory subunit gamma-like [K02649]
PIK3R2 (100475291): phosphatidylinositol 3-kinase regulatory subunit beta-like [K02649]
PIK3R5 (100477067): phosphoinositide 3-kinase regulatory subunit 5-like [K02649]
PIK3R1 (100483828): phosphatidylinositol 3-kinase regulatory subunit alpha-like [K02649]
PRKCA (100477326): protein kinase C alpha type-like [K02677; EC 2.7.11.13]
PRKCB (100478007): protein kinase C beta type-like [K02677, K19662; EC 2.7.11.13, 2.7.11.13]
PRKCG (100484719): protein kinase C gamma type-like [K02677, K19663; EC 2.7.11.13, 2.7.11.13]
GSK3B (100479224): glycogen synthase kinase 3 beta [K03083; EC 2.7.11.26]
INPP5D (100464150): inositol polyphosphate-5-phosphatase, 145kDa [K03084; EC 3.1.3.86]
TRAF6 (100483216): TNF receptor-associated factor 6-like [K03175; EC 2.3.2.27]
FGA (100469401): fibrinogen alpha chain [K03903]
FGB (100466140): fibrinogen beta chain [K03904]
FGG (100466387): fibrinogen gamma chain [K03905]
PARD3 (100473914): par-3 partitioning defective 3 homolog (C. elegans) [K04237]
RASA1 (100465811): ras GTPase-activating protein 1-like [K04352]
RAP1A (100471801): ras-related protein Rap-1A-like [K04353]
FGFR1 (100472630): fibroblast growth factor receptor 1 [K04362; EC 2.7.10.1]
GRB2 (100468916): growth factor receptor-bound protein 2-like [K04364]
MAP2K1 (100478039): mitogen-activated protein kinase kinase 1 [K04368; EC 2.7.12.2]
MAP2K2 (100465700): dual specificity mitogen-activated protein kinase kinase 2-like [K04369; EC 2.7.12.2]
MAPK1 (100470035): mitogen-activated protein kinase 1-like [K04371; EC 2.7.11.24]
MAPK3 (100472388): mitogen-activated protein kinase 3-like [K04371; EC 2.7.11.24]
RAC1 (100465648): ras-related C3 botulinum toxin substrate 1 [K04392]
CDC42 (100465076): cell division control protein 42 homolog [K04393]
PAK1 (100472811): serine/threonine-protein kinase PAK 1-like [K04409; EC 2.7.11.1]
PAK2 (100475388): serine/threonine-protein kinase PAK 2-like [K04410; EC 2.7.11.1]
MAPK9 (100477600): mitogen-activated protein kinase 9 [K04440; EC 2.7.11.24]
MAPK10 (100477951): mitogen-activated protein kinase 10 [K04440; EC 2.7.11.24]
MAPK8 (100482196): mitogen-activated protein kinase 8 [K04440; EC 2.7.11.24]
MAPK13 (100465223): mitogen-activated protein kinase 13-like [K04441; EC 2.7.11.24]
MAPK14 (100465476): mitogen-activated protein kinase 14-like [K04441; EC 2.7.11.24]
MAPK12 (100480235): mitogen-activated protein kinase 12-like [K04441; EC 2.7.11.24]
MAPK11 (100480483): mitogen-activated protein kinase 11-like [K04441; EC 2.7.11.24]
AKT1 (100465793): RAC-alpha serine/threonine-protein kinase-like [K04456; EC 2.7.11.1]
AKT2 (100468763): v-akt murine thymoma viral oncogene homolog 2 [K04456; EC 2.7.11.1]
AKT3 (100480414): v-akt murine thymoma viral oncogene homolog 3 (protein kinase B, gamma) [K04456; EC 2.7.11.1]
RHOA (100476723): transforming protein RhoA-like [K04513]
APP (100466827): amyloid-beta precursor protein isoform X1 [K04520]
IL1RAP (100472192): interleukin 1 receptor accessory protein [K04723]
SCN8A (100477325): LOW QUALITY PROTEIN: sodium channel protein type 8 subunit alpha [K04840]
KCNA1 (100469172): potassium voltage-gated channel subfamily A member 1 [K04874]
KCNA2 (100478109): potassium voltage-gated channel subfamily A member 2 isoform X1 [K04875]
KCNA4 (100481870): potassium voltage-gated channel subfamily A member 4 isoform X1 [K04877]
KCNA6 (100471766): potassium voltage-gated channel subfamily A member 6 [K04879]
100471635: potassium voltage-gated channel subfamily KQT member 2 [K04927]
KCNQ3 (100474376): potassium voltage-gated channel subfamily KQT member 3 [K04928]
TRPC6 (100479387): short transient receptor potential channel 6 isoform X1 [K04969]
KDR (100484938): kinase insert domain receptor (a type III receptor tyrosine kinase) [K05098; EC 2.7.10.1]
NTRK3 (100472259): NT-3 growth factor receptor isoform X2 [K05101; EC 2.7.10.1]
IL1RAPL1 (100479904): interleukin 1 receptor accessory protein-like [K05170]
IL1RAPL2 (105241656): interleukin 1 receptor accessory protein-like [K05170]
CD80 (100480227): t-lymphocyte activation antigen CD80-like [K05412]
CD86 (100483382): t-lymphocyte activation antigen CD86-like [K05413]
BAIAP2 (100478486): brain-specific angiogenesis inhibitor 1-associated protein 2-like [K05627]
MAGI2 (100483349): membrane associated guanylate kinase, WW and PDZ domain containing 2 [K05629]
MAGI1 (100470793): CNKSR family member 3 [K05631]
CDH1 (100475573): cadherin-1-like [K05689]
105240970: LOW QUALITY PROTEIN: cadherin-1 [K05689]
ACTG1 (100466132): actin [K05692]
100481739: actin [K05692]
117800125: actin, cytoplasmic 1 [K05692]
117800181: actin, cytoplasmic type 5 isoform X1 [K05692]
117800361: actin, cytoplasmic 1-like [K05692]
117800408: actin, cytoplasmic 1 [K05692]
PTPRF (100473464): protein tyrosine phosphatase, receptor type, F [K05695; EC 3.1.3.48]
PTPN6 (100473539): protein tyrosine phosphatase, non-receptor type 6 [K05697; EC 3.1.3.48]
ACTN4 (100467263): alpha-actinin-4-like [K05699]
ACTN1 (100472341): alpha-actinin-1-like [K05699]
ACTN2 (100481134): actinin, alpha 2 [K05699]
ACTN3 (100481456): alpha-actinin-3-like [K05699]
VCL (100476722): vinculin [K05700]
TJP1 (100479188): tight junction protein ZO-1-like [K05701]
AFDN (100483095): myeloid/lymphoid or mixed-lineage leukemia (trithorax homolog, Drosophila); translocated to, 4 [K05702]
FYN (100470931): tyrosine-protein kinase Fyn-like [K05703; EC 2.7.10.2]
SRC (100474271): v-src sarcoma (Schmidt-Ruppin A-2) viral oncogene homolog (avian) [K05704; EC 2.7.10.2]
ITGAL (100464009): integrin, alpha L (antigen CD11A (p180), lymphocyte function-associated antigen 1; alpha polypeptide) [K05718]
ITGB1 (100482697): integrin beta-1-like [K05719]
PTK2 (100464496): focal adhesion kinase 1-like [K05725; EC 2.7.10.2]
BCAR1 (100479448): breast cancer anti-estrogen resistance protein 1-like [K05726]
CSK (100472520): tyrosine-protein kinase CSK [K05728; EC 2.7.10.4]
VAV1 (100476091): proto-oncogene vav-like [K05730]
VAV2 (100480092): vav 2 guanine nucleotide exchange factor [K05730]
VAV3 (100480126): vav 3 guanine nucleotide exchange factor [K05730]
PAK3 (100481001): p21 protein (Cdc42/Rac)-activated kinase 3 [K05733; EC 2.7.11.1]
PAK4 (100470043): serine/threonine-protein kinase PAK 4-like [K05734; EC 2.7.11.1]
PAK6 (100464295): serine/threonine-protein kinase PAK 6-like [K05735; EC 2.7.11.1]
PAK5 (100481254): p21 protein (Cdc42/Rac)-activated kinase 7 [K05736; EC 2.7.11.1]
GIT1 (100477116): ARF GTPase-activating protein GIT1-like [K05737]
ARPC5 (100475576): actin-related protein 2/3 complex subunit 5-like [K05754]
ARPC5L (100478818): actin-related protein 2/3 complex subunit 5-like protein-like [K05754]
ARPC4 (105240100): actin-related protein 2/3 complex subunit 4 [K05755]
ARPC3 (100464628): actin-related protein 2/3 complex subunit 3-like [K05756]
117799109: actin-related protein 2\/3 complex subunit 3-like [K05756]
117799478: actin-related protein 2\/3 complex subunit 3-A-like [K05756]
ARPC1B (100483279): actin related protein 2/3 complex, subunit 1B, 41kDa [K05757]
ARPC1A (100483527): actin related protein 2/3 complex, subunit 1A, 41kDa [K05757]
ARPC2 (100483318): actin-related protein 2/3 complex subunit 2-like [K05758]
PXN (100474505): paxillin [K05760]
RDX (100471426): radixin-like [K05762]
MSN (100476355): moesin [K05763]
LYN (100479606): tyrosine-protein kinase Lyn-like [K05854; EC 2.7.10.2]
LCK (100477981): lymphocyte-specific protein tyrosine kinase [K05856; EC 2.7.10.2]
PLCG2 (100481994): phospholipase C, gamma 2 (phosphatidylinositol-specific) [K05859; EC 3.1.4.11]
PRKCI (100476899): protein kinase C iota type-like [K06069; EC 2.7.11.13]
PRKCZ (100477838): protein kinase C zeta type-like [K06069; EC 2.7.11.13]
PVRL1 (100469560): poliovirus receptor-related 1 (herpesvirus entry mediator C) [K06081]
LMO7 (100480202): LIM domain 7 [K06084]
SSX2IP (100479537): synovial sarcoma, X breakpoint 2 interacting protein [K06085]
SORBS1 (100470895): sorbin and SH3 domain-containing protein 1-like [K06086]
F11R (100463946): junctional adhesion molecule A-like [K06089]
PARD6A (100465654): par-6 partitioning defective 6 homolog alpha (C. elegans) [K06093]
PARD6G (100472358): partitioning defective 6 homolog gamma-like [K06093]
PARD6B (100481469): par-6 partitioning defective 6 homolog beta (C. elegans) [K06093]
MPDZ (100477704): multiple PDZ domain protein [K06095]
TJP2 (100483240): tight junction protein ZO-2-like [K06098]
CASK (100468727): calcium/calmodulin-dependent serine protein kinase (MAGUK family) [K06103; EC 2.7.11.1]
SPTAN1 (100483165): spectrin alpha chain, non-erythrocytic 1 isoform X1 [K06114]
SPTBN5 (100470744): LOW QUALITY PROTEIN: spectrin beta chain, non-erythrocytic 5 [K06115]
SPTBN4 (100472442): LOW QUALITY PROTEIN: spectrin beta chain, non-erythrocytic 4 [K06115]
SPTBN1 (100477448): spectrin beta chain, non-erythrocytic 1 isoform X1 [K06115]
PDPK1 (100473305): 3-phosphoinositide-dependent protein kinase 1-like [K06276; EC 2.7.11.1]
CD2 (100478428): t-cell surface antigen CD2-like [K06449]
ITGAM (100475340): integrin, alpha M (complement component 3 receptor 3 subunit) [K06461]
ITGAX (100475083): integrin, alpha X (complement component 3 receptor 4 subunit) [K06462]
ITGB2 (100484264): integrin beta-2-like [K06464]
CD28 (100477902): t-cell-specific surface glycoprotein CD28-like [K06470]
CD48 (100477178): CD48 antigen-like [K06479]
ITGA4 (100464670): integrin, alpha 4 (antigen CD49D, alpha 4 subunit of VLA-4 receptor) [K06483]
ITGA5 (100479433): integrin, alpha 5 (fibronectin receptor, alpha polypeptide) [K06484]
ICAM3 (100475727): intercellular adhesion molecule 3-like [K06486]
ICAM1 (100476475): intercellular adhesion molecule 1-like [K06490]
NCAM2 (100471034): neural cell adhesion molecule 2 [K06491]
NCAM1 (100471961): neural cell adhesion molecule 1 [K06491]
NCAM2 (105242132): neural cell adhesion molecule 2 isoform X1 [K06491]
ITGB3 (100476256): integrin, beta 3 (platelet glycoprotein IIIa, antigen CD61) [K06493]
100479123: SLAM family member 5 isoform X1 [K06511]
CD96 (100472499): T-cell surface protein tactile isoform X1 [K06517]
ICAM2 (100474729): intercellular adhesion molecule 2-like [K06523]
NECTIN2 (100473649): poliovirus receptor-related 2 (herpesvirus entry mediator B) [K06531]
SLAMF1 (100477432): signaling lymphocytic activation molecule [K06536]
PVR (100478933): poliovirus receptor homolog [K06539]
L1CAM (100482790): neural cell adhesion molecule L1-like [K06550]
CD209 (100468094): CD209 antigen-like [K06563]
CD226 (100474184): CD226 antigen-like [K06567]
LY9 (100465450): T-lymphocyte surface antigen Ly-9 isoform X1 [K06570]
CD244 (105241802): natural killer cell receptor 2B4 [K06582]
NECTIN3 (100472752): poliovirus receptor-related protein 3-like [K06592]
NECTIN4 (100484648): poliovirus receptor-related protein 4-like [K06593]
ABL1 (100466468): c-abl oncogene 1, non-receptor tyrosine kinase [K06619; EC 2.7.10.2]
NRP1 (100482448): LOW QUALITY PROTEIN: neuropilin-1 [K06724]
SLAMF7 (100478872): SLAM family member 7 isoform X2 [K06733]
JAM2 (100467834): junctional adhesion molecule B-like [K06735]
CDH2 (100475050): cadherin-2-like [K06736]
ROBO1 (100473711): roundabout, axon guidance receptor 1 [K06753]
ROBO2 (100480703): roundabout homolog 2 isoform X1 [K06754]
ROBO3 (100469109): roundabout, axon guidance receptor 3 [K06755]
NRCAM (100472829): neuronal cell adhesion molecule-like [K06756]
NFASC (100466821): neurofascin-like [K06757]
CNTN1 (100464599): contactin-1-like [K06759]
CNTN2 (100467406): contactin-2-like [K06760]
DCC (105235553): netrin receptor DCC isoform X1 [K06765]
MPZL1 (100468448): myelin protein zero-like protein 1-like [K06770]
MPZ (100480964): myelin protein P0-like [K06770]
MAG (100471611): myelin-associated glycoprotein-like [K06771]
PTPRD (105241896): receptor-type tyrosine-protein phosphatase delta isoform X1 [K06777; EC 3.1.3.48]
PTPRS (100467694): LOW QUALITY PROTEIN: receptor-type tyrosine-protein phosphatase S [K06778; EC 3.1.3.48]
CADM3 (100476088): cell adhesion molecule 3 [K06780]
CADM1 (100482873): cell adhesion molecule 1-like [K06781]
CADM2 (100483114): cell adhesion molecule 2 [K06782]
CADM4 (100475078): cell adhesion molecule 4 [K06783]
ROBO4 (100469358): roundabout, axon guidance receptor 4 [K06784]
JAM3 (100470171): junctional adhesion molecule C-like [K06785]
IGSF5 (105242009): immunoglobulin superfamily member 5 isoform X1 [K06786]
ESAM (100466105): endothelial cell-selective adhesion molecule-like [K06787]
CXADR (100467395): coxsackievirus and adenovirus receptor [K06788]
CLMP (100472327): adipocyte-specific adhesion molecule [K06789]
NRP2 (100484689): neuropilin 2 [K06819]
PLXNA1 (100466746): plexin A [K06820]
PLXNA4 (100467706): plexin A [K06820]
PLXNA3 (100469714): plexin A [K06820]
PLXNA2 (100479692): plexin A [K06820]
SLIT1 (100483249): LOW QUALITY PROTEIN: slit homolog 1 protein [K06838]
SLIT2 (100471504): slit homolog 2 protein isoform X2 [K06839]
NTN1 (100476820): netrin-1 isoform X2 [K06843]
SLIT3 (100480837): slit homolog 3 protein isoform X1 [K06850]
FOXO1 (100471182): LOW QUALITY PROTEIN: forkhead box protein O1 [K07201]
PTPN11 (100468867): protein tyrosine phosphatase, non-receptor type 11 [K07293; EC 3.1.3.48]
100471152: LOW QUALITY PROTEIN: tyrosine-protein phosphatase non-receptor type 11-like [K07293; EC 3.1.3.48]
LCP2 (100463836): lymphocyte cytosolic protein 2 (SH2 domain containing leukocyte protein of 76kDa) [K07361]
NCK1 (100471786): NCK adaptor protein 1 [K07365]
NCK2 (100475197): NCK adaptor protein 2 [K07365, K19862]
TUBA8 (100463766): tubulin alpha-8 chain-like [K07374]
TUBAL3 (100464995): tubulin alpha chain-like 3-like [K07374]
TUBA4A (100466505): tubulin alpha-4A chain isoform X2 [K07374]
TUBA4B (100468269): tubulin alpha-1B chain-like [K07374]
100470688: tubulin alpha-3 chain-like [K07374]
100473308: tubulin alpha-1B chain-like [K07374]
100475162: LOW QUALITY PROTEIN: tubulin alpha-1C chain [K07374]
TUBA1C (100480515): tubulin, alpha 1c [K07374]
TUBB4B (100463763): tubulin beta-2C chain-like [K07375]
100468119: tubulin beta-3 chain-like [K07375]
TUBB1 (100468734): tubulin beta-1 chain-like [K07375]
100470125: tubulin beta-2B chain-like [K07375]
TUBB4A (100475096): tubulin beta-4A chain [K07375]
TUBB (100476093): tubulin beta chain [K07375]
100478851: tubulin beta chain-like [K07375]
TUBB6 (100484048): tubulin beta-5 chain-like [K07375]
105240041: tubulin beta chain [K07375]
117800503: tubulin beta-4B chain-like isoform X1 [K07375]
NLGN3 (100468379): neuroligin 3 [K07378]
NLGN1 (100469259): neuroligin-1-like [K07378]
NLGN4X (100473662): neuroligin 4, X-linked [K07378]
NLGN2 (100475082): neuroligin [K07378]
CNTNAP1 (100481010): contactin associated protein 1 [K07379]
CNTNAP2 (100464453): contactin-associated protein-like 2 [K07380]
UNC5A (100464336): netrin receptor unc-5 [K07521]
UNC5C (100467303): netrin receptor unc-5 [K07521]
UNC5D (100471265): netrin receptor unc-5 [K07521]
UNC5B (100473161): netrin receptor unc-5 [K07521]
LRRC4C (100475498): leucine rich repeat containing 4C [K07523]
SRGAP2 (100464865): SLIT-ROBO Rho GTPase activating protein [K07526]
SRGAP3 (100474199): SLIT-ROBO Rho GTPase activating protein [K07526]
SRGAP1 (100483353): SLIT-ROBO Rho GTPase activating protein [K07526]
RAP1B (100480240): ras-related protein Rap-1b-like [K07836]
ARF6 (100473890): uncharacterized LOC100473890 [K07941]
SH2D1B (100480679): SH2 domain-containing protein 1B-like [K07989]
SH2D1A (100470524): SH2 domain-containing protein 1A-like [K07990]
EZR (100484241): ezrin-like [K08007]
RAPGEF2 (100484273): rap guanine nucleotide exchange factor 2-like [K08018]
RAPGEF6 (100482379): rap guanine nucleotide exchange factor 6 isoform X3 [K08020]
PTPRZ1 (100470941): receptor-type tyrosine-protein phosphatase zeta isoform X1 [K08114; EC 3.1.3.48]
TRIO (100468490): LOW QUALITY PROTEIN: triple functional domain protein [K08810; EC 2.7.11.1]
ANK2 (100465763): ankyrin-2 isoform X1 [K09255]
ANK3 (100477037): ankyrin-3 isoform X10 [K09259]
MYH9 (100466547): myosin-9-like [K10352]
MYH14 (100468242): myosin-14-like [K10352]
MYH7B (100469409): myosin, heavy chain 7B, cardiac muscle, beta [K10352]
100469933: myosin-7-like [K10352]
MYH6 (100470185): myosin-6-like [K10352]
MYH10 (100473449): myosin, heavy chain 10, non-muscle [K10352]
MYH15 (100480272): myosin-15-like [K10352]
MYH3 (100482254): myosin, heavy chain 3, skeletal muscle, embryonic [K10352]
100482687: myosin-2-like [K10352]
100482937: myosin-1-like [K10352]
100483191: myosin-4-like [K10352]
100483607: myosin-8-like [K10352]
MYH16 (100483776): myosin-7-like [K10352]
MYH11 (100484803): myosin, heavy chain 11, smooth muscle [K10352]
DYNLL2 (100475205): dynein light chain 2, cytoplasmic [K10418]
DYNLL1 (100478628): dynein light chain 1, cytoplasmic [K10418]
100484588: dynein light chain 1, cytoplasmic [K10418]
117798873: dynein light chain 1, cytoplasmic-like [K10418]
MAP2 (100466126): microtubule-associated protein 2 isoform X1 [K10430]
MYL6B (100469999): myosin light chain 6B [K12751]
MYL6 (100470421): myosin light polypeptide 6 isoform X2 [K12751]
117798907: myosin light polypeptide 6 [K12751]
MYL9 (100465571): myosin regulatory light polypeptide 9-like [K12755]
100471142: myosin regulatory light chain 12B-like [K12757]
100472299: myosin regulatory light polypeptide 9-like [K12757]
117799888: myosin regulatory light chain 2, smooth muscle minor isoform-like isoform X1 [K12757]
CD2AP (100466982): CD2-associated protein isoform X1 [K13738]
DOK1 (100471276): docking protein 1 isoform X1 [K14752]
RIMS1 (100470080): regulating synaptic membrane exocytosis protein 1 isoform X4 [K15291]
ERC1 (100474357): ELKS/RAB6-interacting/CAST family member 1 [K16072]
TIGIT (105239435): T-cell immunoreceptor with Ig and ITIM domains [K16350]
LRFN4 (105241377): leucine-rich repeat and fibronectin type-III domain-containing protein 4 [K16357]
LRFN5 (100484717): leucine-rich repeat and fibronectin type-III domain-containing protein 5 isoform X1 [K16358]
LRRC4B (100484259): leucine-rich repeat-containing protein 4B-like [K16360]
CRTAM (100467898): cytotoxic and regulatory T-cell molecule [K16361]
GLDN (100464915): gliomedin [K16364]
IQGAP1 (100479587): IQ motif containing GTPase activating protein 1 [K16848]
ACTR2 (100464823): actin-related protein 2 [K17260]
MBP (100471292): myelin basic protein isoform X1 [K17269]
PRKCQ (100484647): protein kinase C, theta [K18052; EC 2.7.11.13]
NPHS2 (100467055): podocin [K18268]
ACTR3B (100464477): actin-related protein 3B isoform X1 [K18584]
ACTR3 (100476247): actin-related protein 3 [K18584]
PMP22 (100465537): peripheral myelin protein 22 [K19289]
MTSS2 (100464746): metastasis suppressor protein 1 [K20128]
MTSS1 (100467780): metastasis suppressor protein 1 [K20128]
DOK2 (100474785): docking protein 2 isoform X3 [K20234]
GRIP2 (100476060): glutamate receptor-interacting protein [K20251]
GRIP1 (100482618): glutamate receptor-interacting protein [K20251]
CASKIN1 (100471046): CASK-interacting protein [K21952]
CASKIN2 (100478838): CASK-interacting protein [K21952]
WASL (100472179): neural Wiskott-Aldrich syndrome protein-like [K23612]
SPTBN2 (100483386): spectrin beta chain, non-erythrocytic 2 isoform X2 [K23932]
EPB41L3 (100464679): erythrocyte membrane protein band 4.1-like 3 [K23961]
EPB41L1 (100471671): band 4.1-like protein 1-like [K23961]
EPB41L2 (100472123): erythrocyte membrane protein band 4.1-like 2 [K23961]
MPP3 (100481094): MAGUK p55 subfamily member 3 [K24049]
MPP7 (100483024): MAGUK p55 subfamily member 7 isoform X3 [K24049]
NPHS1 (100466832): nephrin isoform X2 [K24496]
100470585: myelin P2 protein [K24977]
117798997: myelin P2 protein-like [K24977]
SLITRK1 (100466146): SLIT and NTRK-like protein 1 [K25832]
SLITRK2 (100475470): SLIT and NTRK-like protein 2 [K25833]
SLITRK3 (100464653): SLIT and NTRK-like protein 3 [K25834]
SLITRK5 (100468682): SLIT and NTRK-like protein 5 [K25836]
SLITRK6 (100473213): SLIT and NTRK-like protein 6 [K25837]
KIRREL3 (100473726): Kirrel/Neph family protein [K25874]
KIRREL1 (100480386): Kirrel/Neph family protein [K25874]
KIRREL2 (105238404): Kirrel/Neph family protein [K25874]
PPFIA1 (100466741): liprin-alpha [K26226]
PPFIA3 (100469830): liprin-alpha [K26226]
PPFIA4 (100484291): liprin-alpha [K26226]
PPFIA2 (100484751): liprin-alpha [K26226]
JAML (100484972): junctional adhesion molecule-like [K28137]
PALS2 (100473241): MAGUK p55 subfamily member 6 isoform X1 [K28619]
LRRTM4 (100475003): leucine-rich repeat transmembrane neuronal protein 4 isoform X1 [K28622]
